EMBL GEMs Methylomonas lenta R 45370: Exchange and demand reactions
Organism: Methylomonas lenta R 45370
140 reactions.

Boundary reactions, extracellular space, both ways: (S)-Propane-1,2-diol; D-Glucose; H2O; H+; 2-Phosphoglycolate; L-Leucine; 3-Oxoadipate; 4-Hydroxybenzaldehyde; L-Alanine; Chloride; 5-Methylthio-D-ribose; 4-Aminobutanoate; Acetaldehyde; Acetate; Phosphate; Inosine; Ammonium; L-Malate; D-Alanyl-D-alanine; L-Cysteine; D-Alanine; Glycine; L-Arginine; AMP; Cys-Gly; Maltose; D Arabinose; Fe3+; L-Aspartate; Arsenite; Arsenate; Potassium; Methanol; Butyrate (n-C4:0); Benzoate; Calcium; Choline sulfate; Citrate; Magnesium; Mn2+; Co2+; Zinc; Succinate; Formate; CMP; CO2; Cu2+; Cu+; O2; L-Glutamate; Cytidine; DAMP; DCMP; Deoxycytidine; DGMP; Deoxyguanosine; Deoxyribose; D-Serine; DTMP; Tetradecanoate (n-C14:0); Ethanol; H2; Fe2+; Fumarate; Glycerophosphoglycerol; D-Galactose; Reduced glutathione; D-Glucuronate; Beta-1,3/1,4-glucan (Barley, n=6, Glc beta1->3,4 Glc); Beta-1,3/1,4-glucan (Barley, n=4, Glc beta1->3,4 Glc); Glycerol 3-phosphate; Glycine betaine; Glycerol; 4-Amino-4-deoxy-L-arabinose modified core oligosaccharide lipid A (G. metallireducens, variant 1); 4-Amino-4-deoxy-L-arabinose modified core oligosaccharide lipid A (G. metallireducens, variant 2); GMP; Guanine; Hydrogen sulfide; 4-Hydroxyphenylacetate; Hypoxanthine; L-Isoleucine; IMP; KDO(2)-lipid IV(A); Lactose; KDO(2)-lipid (A); Laminaribiose; Maltoheptaose; D-Mannose 1-phosphate; Two linked disacharide pentapeptide murein units (uncrosslinked, middle of chain); Two disacharide linked murein units, pentapeptide crosslinked tetrapeptide (A2pm->D-ala) (middle of chain); Three disacharide linked murein units (pentapeptide crosslinked tetrapeptide (A2pm->D-ala) tetrapeptide corsslinked tetrapeptide (A2pm->D-ala)) (middle of chain); Two disacharide linked murein units, tetrapeptide corsslinked tetrapeptide (A2pm->D-ala) (middle of chain); Three disacharide linked murein units (tetrapeptide crosslinked tetrapeptide (A2pm->D-ala) & tetrapeptide corsslinked tetrapeptide (A2pm->D-ala)) (middle of chain); Two linked disacharide pentapeptide and tetrapeptide murein units (uncrosslinked, middle of chain); Two linked disacharide tetrapeptide murein units (uncrosslinked, middle of chain); Two linked disacharide tetrapeptide and tripeptide murein units (uncrosslinked, middle of chain); Two linked disacharide pentapeptide and tripeptide murein units (uncrosslinked, middle of chain); Molybdate; Nitrite; UMP; Nitrate; Nitric oxide; Uridine; Oxaloacetate; Undecaprenyl diphosphate galactose-rhamnose-mannose-abequose-acetyl; Orotate; Phenylacetic acid; Propionate (n-C3:0); Phenylpropanoate; L-Prolinylglycine; Pyruvate; Sulfate; Urate; L-Valine; Spermidine; D-Ribose; Salmochelin-S4-Fe-III; Salmochelin-S4; D-Sorbitol; Sulfur; Thymidine; Trimethylamine; Trimethylamine N-oxide; Toluene; Trehalose; Thiosulfate; Vanillin; Xanthosine 5'-phosphate; Xanthosine; Xylotriose; D-Xylose; Xylobiose.

Boundary reactions, cytosol, leaves the system: 2-Octaprenyl-6-hydroxyphenol; P-Cresol; 4-Hydroxy-benzyl alcohol; 5'-deoxyribose; Bis-molybdopterin guanine dinucleotide; Heme O; Lipoate (protein bound); Siroheme.